Organism: Chanos chanos. Proteins placed by automatic annotation (unreviewed entries).

Member: 3-hydroxyacyl-[acyl-carrier-protein] dehydratase (EC 4.2.1.59); 3-oxoacyl-[acyl-carrier-protein] reductase (EC 1.1.1.100); beta-ketoacyl-[acyl-carrier-protein] synthase I (EC 2.3.1.41); [acyl-carrier-protein] S-malonyltransferase (EC 2.3.1.39); enoyl-[acyl-carrier-protein] reductase (NADPH, Re-specific) (EC 1.3.1.39); enoyl-[acyl-carrier-protein] reductase (EC 1.3.1.104); [acyl-carrier-protein] S-acetyltransferase (EC 2.3.1.38); oleoyl-[acyl-carrier-protein] hydrolase (EC 3.1.2.14). Genes: fasn (A0A6J2VI99)
  a (3R)-hydroxyacyl-[ACP] = a (2E)-enoyl-[ACP] + H2O [RHEA:13097]
  (3R)-hydroxydecanoyl-[ACP] = (2E)-decenoyl-[ACP] + H2O [RHEA:41860]
  a (3R)-hydroxyacyl-[ACP] + NADP(+) = a 3-oxoacyl-[ACP] + NADPH + H(+) [RHEA:17397]
  a fatty acyl-[ACP] + malonyl-[ACP] + H(+) = a 3-oxoacyl-[ACP] + holo-[ACP] + CO2 [RHEA:22836]
  holo-[ACP] + malonyl-CoA = malonyl-[ACP] + CoA [RHEA:41792]
  dodecanoyl-[ACP] + malonyl-[ACP] + H(+) = 3-oxotetradecanoyl-[ACP] + holo-[ACP] + CO2 [RHEA:41884]
  octanoyl-[ACP] + malonyl-[ACP] + H(+) = 3-oxodecanoyl-[ACP] + holo-[ACP] + CO2 [RHEA:41852]
  hexanoyl-[ACP] + malonyl-[ACP] + H(+) = 3-oxooctanoyl-[ACP] + holo-[ACP] + CO2 [RHEA:41836]
  decanoyl-[ACP] + malonyl-[ACP] + H(+) = 3-oxododecanoyl-[ACP] + holo-[ACP] + CO2 [RHEA:41868]
  tetradecanoyl-[ACP] + malonyl-[ACP] + H(+) = 3-oxohexadecanoyl-[ACP] + holo-[ACP] + CO2 [RHEA:41900]
  butanoyl-[ACP] + malonyl-[ACP] + H(+) = 3-oxohexanoyl-[ACP] + holo-[ACP] + CO2 [RHEA:41820]
  a 2,3-saturated acyl-[ACP] + NADP(+) = a (2E)-enoyl-[ACP] + NADPH + H(+) [RHEA:22564]
  (3R)-hydroxyhexadecanoyl-[ACP] = (2E)-hexadecenoyl-[ACP] + H2O [RHEA:41908]
  (3R)-hydroxydodecanoyl-[ACP] = (2E)-dodecenoyl-[ACP] + H2O [RHEA:41876]
  (3R)-hydroxytetradecanoyl-[ACP] = (2E)-tetradecenoyl-[ACP] + H2O [RHEA:41892]
  3-oxohexadecanoyl-[ACP] + NADPH + H(+) = (3R)-hydroxyhexadecanoyl-[ACP] + NADP(+) [RHEA:41904]
  (2E)-butenoyl-[ACP] + NADPH + H(+) = butanoyl-[ACP] + NADP(+) [RHEA:41812]
  (3R)-hydroxyoctanoyl-[ACP] = (2E)-octenoyl-[ACP] + H2O [RHEA:41844]
  3-oxobutanoyl-[ACP] + NADPH + H(+) = (3R)-hydroxybutanoyl-[ACP] + NADP(+) [RHEA:41804]
  (3R)-hydroxybutanoyl-[ACP] = (2E)-butenoyl-[ACP] + H2O [RHEA:41808]
  3-oxooctanoyl-[ACP] + NADPH + H(+) = (3R)-hydroxyoctanoyl-[ACP] + NADP(+) [RHEA:41840]
  3-oxohexanoyl-[ACP] + NADPH + H(+) = (3R)-hydroxyhexanoyl-[ACP] + NADP(+) [RHEA:41824]
  hexadecanoyl-[ACP] + malonyl-[ACP] + H(+) = 3-oxooctadecanoyl-[ACP] + holo-[ACP] + CO2 [RHEA:41916]
  (3R)-hydroxyhexanoyl-[ACP] = (2E)-hexenoyl-[ACP] + H2O [RHEA:41828]
  3-oxodecanoyl-[ACP] + NADPH + H(+) = (3R)-hydroxydecanoyl-[ACP] + NADP(+) [RHEA:41856]
  acetyl-[ACP] + malonyl-[ACP] + H(+) = 3-oxobutanoyl-[ACP] + holo-[ACP] + CO2 [RHEA:41800]
  3-oxotetradecanoyl-[ACP] + NADPH + H(+) = (3R)-hydroxytetradecanoyl-[ACP] + NADP(+) [RHEA:41888]
  3-oxododecanoyl-[ACP] + NADPH + H(+) = (3R)-hydroxydodecanoyl-[ACP] + NADP(+) [RHEA:41872]
  (2E)-decenoyl-[ACP] + NADPH + H(+) = decanoyl-[ACP] + NADP(+) [RHEA:41864]
  (2E)-dodecenoyl-[ACP] + NADPH + H(+) = dodecanoyl-[ACP] + NADP(+) [RHEA:41880]
  (2E)-octenoyl-[ACP] + NADPH + H(+) = octanoyl-[ACP] + NADP(+) [RHEA:41848]
  (3R)-hydroxyoctadecanoyl-[ACP] = (2E)-octadecenoyl-[ACP] + H2O [RHEA:41924]
  (2E)-hexenoyl-[ACP] + NADPH + H(+) = hexanoyl-[ACP] + NADP(+) [RHEA:41832]
  (2E)-hexadecenoyl-[ACP] + NADPH + H(+) = hexadecanoyl-[ACP] + NADP(+) [RHEA:41912]
  holo-[ACP] + acetyl-CoA = acetyl-[ACP] + CoA [RHEA:41788]
  hexadecanoyl-[ACP] + H2O = hexadecanoate + holo-[ACP] + H(+) [RHEA:41932]
  (2E)-tetradecenoyl-[ACP] + NADPH + H(+) = tetradecanoyl-[ACP] + NADP(+) [RHEA:41896]
  (2E)-octadecenoyl-[ACP] + NADPH + H(+) = octadecanoyl-[ACP] + NADP(+) [RHEA:41928]
  3-oxooctadecanoyl-[ACP] + NADPH + H(+) = (3R)-hydroxyoctadecanoyl-[ACP] + NADP(+) [RHEA:41920]
  tetradecanoyl-[ACP] + H2O = tetradecanoate + holo-[ACP] + H(+) [RHEA:30123]
Member: very-long-chain 3-oxoacyl-CoA synthase (EC 2.3.1.199). Genes: LOC115807186 (A0A6J2UV12), elovl7a (A0A6J2V7V0), elovl1a (A0A6J2VGA7), elovl4a (A0A6J2W636), LOC115822238 (A0A6J2WC59), elovl1b (A0A6J2WSE5)
  a very-long-chain acyl-CoA + malonyl-CoA + H(+) = a very-long-chain 3-oxoacyl-CoA + CO2 + CoA [RHEA:32727]
Member: very-long-chain 3-oxoacyl-CoA synthase (EC 2.3.1.199). Genes: elovl6 (A0A6J2VGQ9)
  a very-long-chain acyl-CoA + malonyl-CoA + H(+) = a very-long-chain 3-oxoacyl-CoA + CO2 + CoA [RHEA:32727]
  hexadecanoyl-CoA + malonyl-CoA + H(+) = 3-oxooctadecanoyl-CoA + CO2 + CoA [RHEA:35315]
  (9Z,12Z,15Z)-octadecatrienoyl-CoA + malonyl-CoA + H(+) = (11Z,14Z,17Z)-3-oxoeicosatrienoyl-CoA + CO2 + CoA [RHEA:36523]
  (9Z,12Z)-octadecadienoyl-CoA + malonyl-CoA + H(+) = (11Z,14Z)-3-oxoicosa-11,14-dienoyl-CoA + CO2 + CoA [RHEA:36503]
  (9Z)-octadecenoyl-CoA + malonyl-CoA + H(+) = 3-oxo-(11Z)-eicosenoyl-CoA + CO2 + CoA [RHEA:36511]
  (9Z)-hexadecenoyl-CoA + malonyl-CoA + H(+) = 3-oxo-(11Z)-octadecenoyl-CoA + CO2 + CoA [RHEA:39675]
  tetradecanoyl-CoA + malonyl-CoA + H(+) = 3-oxohexadecanoyl-CoA + CO2 + CoA [RHEA:39167]
  dodecanoyl-CoA + malonyl-CoA + H(+) = 3-oxotetradecanoyl-CoA + CO2 + CoA [RHEA:60140]
Member: very-long-chain 3-oxoacyl-CoA synthase (EC 2.3.1.199). Genes: LOC115811158 (A0A6J2VB27), elovl6l (A0A6J2VBJ1)
  a very-long-chain acyl-CoA + malonyl-CoA + H(+) = a very-long-chain 3-oxoacyl-CoA + CO2 + CoA [RHEA:32727]
  hexadecanoyl-CoA + malonyl-CoA + H(+) = 3-oxooctadecanoyl-CoA + CO2 + CoA [RHEA:35315]
  dodecanoyl-CoA + malonyl-CoA + H(+) = 3-oxotetradecanoyl-CoA + CO2 + CoA [RHEA:60140]
  tetradecanoyl-CoA + malonyl-CoA + H(+) = 3-oxohexadecanoyl-CoA + CO2 + CoA [RHEA:39167]
Member: [acyl-carrier-protein] S-malonyltransferase (EC 2.3.1.39). Genes: LOC115806718 (A0A6J2UTQ4), LOC115806722 (A0A6J2UUM7), LOC115806728 (A0A6J2UVV0), fasn2 (A0A6J2UWJ3), LOC115808669 (A0A6J2V160), mcat (A0A6J2VPJ6)
  holo-[ACP] + malonyl-CoA = malonyl-[ACP] + CoA [RHEA:41792]
Member: very-long-chain (3R)-3-hydroxyacyl-CoA dehydratase (EC 4.2.1.134). Genes: LOC115804612 (A0A6J2ULP7), hacd3 (A0A6J2URQ2), hacd1 (A0A6J2VX01), hacd4 (A0A6J2VXE9), hacd2 (A0A6J2WF43)
  a very-long-chain (3R)-3-hydroxyacyl-CoA = a very-long-chain (2E)-enoyl-CoA + H2O [RHEA:45812]
  (3R)-hydroxyhexadecanoyl-CoA = (2E)-hexadecenoyl-CoA + H2O [RHEA:39159]

Pathway: fatty acid biosynthesis (lipid metabolism) in Chanos chanos.
